UDP-N-acetyl-alpha-D-glucosamine biosynthesis in Microbacterium endophyticum

Class: Nucleotide-sugar biosynthesis. Proteins placed by automatic annotation (unreviewed entries).

Sub-pathway: UDP-N-acetyl-alpha-D-glucosamine from N-acetyl-alpha-D-glucosamine 1-phosphate
Step 1 of 1: UDP-N-acetylglucosamine diphosphorylase (EC 2.7.7.23); glucosamine-1-phosphate N-acetyltransferase (EC 2.3.1.157). Genes: glmU (FHX49_000424, A0A7W4V2B8)
  N-acetyl-alpha-D-glucosamine 1-phosphate + UTP + H(+) = UDP-N-acetyl-alpha-D-glucosamine + diphosphate [RHEA:13509]
  alpha-D-glucosamine 1-phosphate + acetyl-CoA = N-acetyl-alpha-D-glucosamine 1-phosphate + CoA + H(+) [RHEA:13725]
